1-deoxy-D-xylulose 5-phosphate biosynthesis in Ulvibacterium marinum

Class: Metabolic intermediate biosynthesis. Proteins placed by automatic annotation (unreviewed entries).

Sub-pathway: 1-deoxy-D-xylulose 5-phosphate from D-glyceraldehyde 3-phosphate and pyruvate
Step 1 of 1: 1-deoxy-D-xylulose-5-phosphate synthase (EC 2.2.1.7). Genes: dxs (D7Z94_01705, A0A3B0CDH8)
  D-glyceraldehyde 3-phosphate + pyruvate + H(+) = 1-deoxy-D-xylulose 5-phosphate + CO2 [RHEA:12605]
